A KEGG organism pathway
Organism: Aeromonas simiae (Prokaryotes > Bacteria > other Gammaproteobacteria > Aeromonas)
Projected from a reference pathway through KEGG orthologs, so not all of it need apply to this organism.

## Reaction sequence 1
(1) Pyruvate + Thiamin diphosphate => 2-(alpha-Hydroxyethyl)thiamine diphosphate. Pyruvate + Thiamin diphosphate <=> 2-(alpha-Hydroxyethyl)thiamine diphosphate + CO2 (R00014, EC 1.2.4.1). Catalysed by pyruvate dehydrogenase E1 component: aceE (FE240_14120).
(2) 2-(alpha-Hydroxyethyl)thiamine diphosphate + Enzyme N6-(lipoyl)lysine <=> [Dihydrolipoyllysine-residue acetyltransferase] S-acetyldihydrolipoyllysine + Thiamin diphosphate (R03270, EC 1.2.4.1). Catalysed by pyruvate dehydrogenase E1 component: aceE.
(3) [Dihydrolipoyllysine-residue acetyltransferase] S-acetyldihydrolipoyllysine <=> Acetyl-CoA + Enzyme N6-(dihydrolipoyl)lysine. Acetyl-CoA + Enzyme N6-(dihydrolipoyl)lysine <=> CoA + [Dihydrolipoyllysine-residue acetyltransferase] S-acetyldihydrolipoyllysine (R02569, EC 2.3.1.12). Catalysed by pyruvate dehydrogenase E2 component (dihydrolipoyllysine-residue acetyltransferase): aceF (FE240_14115).
Alternative to steps 1-3: Pyruvate => Acetyl-CoA. Pyruvate + CoA + NAD+ <=> Acetyl-CoA + CO2 + NADH + H+ (R00209, EC 1.2.1.104). Catalysed by pyruvate dehydrogenase E1 component: aceE; dihydrolipoyl dehydrogenase: lpdA (FE240_14110); pyruvate dehydrogenase E2 component (dihydrolipoyllysine-residue acetyltransferase): aceF. Alternatively: 2 Reduced ferredoxin + Acetyl-CoA + CO2 + 2 H+ <=> 2 Oxidized ferredoxin + Pyruvate + CoA (R01196, EC 1.2.7.1). Catalysed by pyruvate-ferredoxin/flavodoxin oxidoreductase: nifJ (FE240_12150). Alternatively: Pyruvate + CoA + Oxidized flavodoxin <=> Acetyl-CoA + CO2 + Reduced flavodoxin (R10866, EC 1.2.8.1). Catalysed by pyruvate-ferredoxin/flavodoxin oxidoreductase: nifJ.
(4) Enzyme N6-(dihydrolipoyl)lysine <=> Enzyme N6-(lipoyl)lysine. Enzyme N6-(dihydrolipoyl)lysine + NAD+ <=> Enzyme N6-(lipoyl)lysine + NADH + H+ (R07618, EC 1.8.1.4). Catalysed by dihydrolipoyl dehydrogenase: lpdA.

## Reaction sequence 2
(1) Acetyl-CoA <=> Acetyl phosphate. Acetyl-CoA + Orthophosphate <=> CoA + Acetyl phosphate (R00230, EC 2.3.1.8). Catalysed by phosphate acetyltransferase: FE240_02790.
(2) Acetyl phosphate <=> Acetate. ATP + Acetate <=> ADP + Acetyl phosphate (R00315, EC 2.7.2.1). Catalysed by acetate kinase: FE240_02795, FE240_03035.

## Reaction sequence 3
(1) Phosphoenolpyruvate + CO2 => Oxaloacetate. Orthophosphate + Oxaloacetate <=> H2O + Phosphoenolpyruvate + CO2 (R00345, EC 4.1.1.31). Catalysed by phosphoenolpyruvate carboxylase: FE240_17240.
(2) Oxaloacetate <=> (S)-Malate. (S)-Malate + NAD+ <=> Oxaloacetate + NADH + H+ (R00342, EC 1.1.1.37). Catalysed by malate dehydrogenase: mdh (FE240_16080).

## Further reactions
(S)-Malate <=> Pyruvate + CO2. (S)-Malate + NADP+ <=> Pyruvate + CO2 + NADPH + H+ (R00216, EC 1.1.1.40). Catalysed by malate dehydrogenase (oxaloacetate-decarboxylating)(NADP+): FE240_18400.
Pyruvate <=> Phosphoenolpyruvate. ATP + Pyruvate + H2O <=> AMP + Phosphoenolpyruvate + Orthophosphate (R00199, EC 2.7.9.2). Catalysed by pyruvate, water dikinase: ppsA (FE240_07365).
Phosphoenolpyruvate => Pyruvate. ATP + Pyruvate <=> ADP + Phosphoenolpyruvate (R00200, EC 2.7.1.40). Catalysed by pyruvate kinase: pyk (FE240_06320), pykF (FE240_11960).
Acetyl phosphate => Acetate. Acetyl phosphate + H2O <=> Acetate + Orthophosphate (R00317, EC 3.6.1.7). Catalysed by acylphosphatase: FE240_08080.
Acetyl-CoA + Formate <=> Pyruvate. Acetyl-CoA + Formate <=> CoA + Pyruvate (R00212, EC 2.3.1.54). Catalysed by formate C-acetyltransferase: pflB (FE240_06410).
Acetate <=> Acetyl adenylate. ATP + Acetate <=> Diphosphate + Acetyl adenylate (R00316, EC 6.2.1.1). Catalysed by acetyl-CoA synthetase: acs (FE240_04140).
Acetyl adenylate <=> Acetyl-CoA. Acetyl adenylate + CoA <=> AMP + Acetyl-CoA (R00236, EC 6.2.1.1). Catalysed by acetyl-CoA synthetase: acs.
Acetyl-CoA => Acetoacetyl-CoA. 2 Acetyl-CoA <=> CoA + Acetoacetyl-CoA (R00238, EC 2.3.1.9). Catalysed by acetyl-CoA C-acetyltransferase: FE240_08445.
Acetyl-CoA => (S)-Malate. (S)-Malate + CoA <=> Acetyl-CoA + H2O + Glyoxylate (R00472, EC 2.3.3.9). Catalysed by malate synthase: FE240_10160.
(S)-Malate <=> Pyruvate. (S)-Malate + NAD+ <=> Pyruvate + CO2 + NADH + H+ (R00214, EC 1.1.1.38). Catalysed by malate dehydrogenase (oxaloacetate-decarboxylating): FE240_11460, FE240_11765.
Acetyl-CoA => Malonyl-CoA. ATP + Acetyl-CoA + HCO3- <=> ADP + Orthophosphate + Malonyl-CoA (R00742, EC 6.4.1.2). Catalysed by acetyl-CoA carboxylase, biotin carboxylase subunit: accC (FE240_04740); acetyl-CoA carboxylase carboxyl transferase subunit alpha: accA (FE240_11645); acetyl-CoA carboxylase carboxyl transferase subunit beta: FE240_07770; acetyl-CoA carboxylase biotin carboxyl carrier protein: FE240_04745.
Acetyl-CoA => alpha-Isopropylmalate. alpha-Isopropylmalate + CoA <=> Acetyl-CoA + 3-Methyl-2-oxobutanoic acid + H2O (R01213, EC 2.3.3.13). Catalysed by 2-isopropylmalate synthase: leuA (FE240_01170).
(R)-Lactate => Pyruvate. (R)-Lactate + Acceptor <=> Pyruvate + Reduced acceptor (R00297, EC 1.1.99.6). Catalysed by D-lactate dehydrogenase: FE240_06500.
(R)-Lactate <=> Pyruvate. (R)-Lactate + NAD+ <=> Pyruvate + NADH + H+ (R00704, EC 1.1.1.28). Catalysed by D-lactate dehydrogenase: FE240_18185.
Oxaloacetate <=> Phosphoenolpyruvate. ATP + Oxaloacetate <=> ADP + Phosphoenolpyruvate + CO2 (R00341, EC 4.1.1.49). Catalysed by phosphoenolpyruvate carboxykinase (ATP): pckA (FE240_00450).
Phosphoenolpyruvate => Pyruvate. Nucleoside triphosphate + Pyruvate <=> NDP + Phosphoenolpyruvate (R02320, EC 2.7.1.40). Catalysed by pyruvate kinase: pyk, pykF.
(S)-Malate <=> Fumarate. (S)-Malate <=> Fumarate + H2O (R01082, EC 4.2.1.2). Catalysed by fumarate hydratase, class I: FE240_07135; fumarate hydratase, class II: fumC (FE240_13565).
Fumarate => Succinate. Quinone + Succinate <=> Hydroquinone + Fumarate (R02164, EC 1.3.5.1). Catalysed by succinate dehydrogenase flavoprotein subunit: frdA (FE240_02515); succinate dehydrogenase iron-sulfur subunit: FE240_02510; succinate dehydrogenase subunit C: FE240_02505; succinate dehydrogenase subunit D: frdD (FE240_02500).
Acetaldehyde <=> Acetyl-CoA. Acetaldehyde + CoA + NAD+ <=> Acetyl-CoA + NADH + H+ (R00228, EC 1.2.1.10). Catalysed by acetaldehyde dehydrogenase / alcohol dehydrogenase: adhE (FE240_11395); acetaldehyde/propanal dehydrogenase: FE240_03465.
Ethanol <=> Acetaldehyde. Ethanol + NAD+ <=> Acetaldehyde + NADH + H+ (R00754, EC 1.1.1.1). Catalysed by S-(hydroxymethyl)glutathione dehydrogenase / alcohol dehydrogenase: FE240_16635; acetaldehyde dehydrogenase / alcohol dehydrogenase: adhE; alcohol dehydrogenase: yiaY (FE240_04975).
(R)-S-Lactoylglutathione => (R)-Lactate. (R)-S-Lactoylglutathione + H2O <=> Glutathione + (R)-Lactate (R01736, EC 3.1.2.6). Catalysed by hydroxyacylglutathione hydrolase: FE240_08050, gloB (FE240_10235).
(R)-S-Lactoylglutathione <=> Methylglyoxal. (R)-S-Lactoylglutathione <=> Glutathione + Methylglyoxal (R02530, EC 4.4.1.5). Catalysed by lactoylglutathione lyase: FE240_02140, gloA (FE240_07170).

## Compounds on the reference map, across all species
Pyruvate; Acetyl-CoA; Acetate; Oxaloacetate; Succinate; Formate; Thiamin diphosphate; Phosphoenolpyruvate; Malonyl-CoA; Acetaldehyde; Fumarate; (S)-Malate; (S)-Lactate; Acetyl phosphate; (R)-Lactate; Acetoacetyl-CoA; (S)-Lactaldehyde; Ethanol; Methylglyoxal; (R)-Lactaldehyde; (R)-2-Hydroxybutane-1,2,4-tricarboxylate; (R)-2-Ethylmalate; alpha-Isopropylmalate; Acetylenedicarboxylate; (R)-S-Lactoylglutathione; 2-Hydroxyethylenedicarboxylate; 2-(alpha-Hydroxyethyl)thiamine diphosphate; Acetyl adenylate; 2-Propylmalate; Enzyme N6-(lipoyl)lysine; Enzyme N6-(dihydrolipoyl)lysine; [Dihydrolipoyllysine-residue acetyltransferase] S-acetyldihydrolipoyllysine

The pathway described above: Pyruvate metabolism - Aeromonas simiae
KEGG pathway asim00620
Class: Metabolism > Carbohydrate metabolism

## Modules complete in this genome
Phosphate acetyltransferase-acetate kinase pathway, acetyl-CoA => acetate (M00579)
CAM (Crassulacean acid metabolism), dark (M00168)
Pyruvate oxidation, pyruvate => acetyl-CoA (M00307)

## Related pathways
Glycolysis / Gluconeogenesis; Citrate cycle (TCA cycle); Fatty acid biosynthesis; Alanine, aspartate and glutamate metabolism; Glycine, serine and threonine metabolism; Valine, leucine and isoleucine biosynthesis; Lysine biosynthesis; Glyoxylate and dicarboxylate metabolism; Propanoate metabolism; Butanoate metabolism; Nicotinate and nicotinamide metabolism
